Organism: Digitaria exilis. Proteins placed by automatic annotation (unreviewed entries).

Sub-pathway: (S)-dihydroorotate from bicarbonate
Step 1 of 3: carbamoyl-phosphate synthase (ammonia) (EC 6.3.4.16). Genes: HU200_035424 (A0A835BIF5), HU200_033316 (A0A835EKY3), HU200_036037 (A0A835EMK9), HU200_019658 (A0A835F2N1)
  hydrogencarbonate + NH4(+) + 2 ATP = carbamoyl phosphate + 2 ADP + phosphate + 2 H(+) [RHEA:18029]
Step 2 of 3: aspartate carbamoyltransferase (EC 2.1.3.2). Genes: HU200_061366 (A0A835A4P1), HU200_033661 (A0A835BHW8)
  carbamoyl phosphate + L-aspartate = N-carbamoyl-L-aspartate + phosphate + H(+) [RHEA:20013]
Step 3 of 3: dihydroorotase (EC 3.5.2.3). Genes: HU200_012108 (A0A835FFD3)
  (S)-dihydroorotate + H2O = N-carbamoyl-L-aspartate + H(+) [RHEA:24296]

Not placed at a step:
Other members. Genes: HU200_037320 (A0A835BFD7)

Pathway: UMP biosynthesis via de novo pathway (pyrimidine metabolism) in Digitaria exilis.
